# amino acid metabolism > degradation > branched-chain group > valine

Organism: Physcomitrium patens
Source: MapMan bin assignment (MapMan 3, cosmoss V1.6)

Genes assigned to this bin (3):
- Pp1s2658_1V6.1
- Pp1s25_370V6.1
- Pp1s27_198V6.1

Identifier: 13.2.4.3
Parent bin: amino acid metabolism > degradation > branched-chain group
